Organism: Holospora curviuscula. Proteins placed by automatic annotation (unreviewed entries).

Sub-pathway: L-alanine and anthranilate from L-kynurenine
Step 1 of 1: kynureninase (EC 3.7.1.3). Genes: HCUR_01129 (A0A2S5R7W0)
  L-kynurenine + H2O = anthranilate + L-alanine + H(+) [RHEA:16813]
  3-hydroxy-L-kynurenine + H2O = 3-hydroxyanthranilate + L-alanine + H(+) [RHEA:25143]

Pathway: L-kynurenine degradation (amino-acid degradation) in Holospora curviuscula.
